A KEGG organism pathway
Organism: Bartonella heixiaziensis (Prokaryotes > Bacteria > Alphaproteobacteria > Bartonella)
The steps and any description are KEGG's general ones. This genome's genes are matched to them by orthology.
Only part of this genome's gene assignments is listed here.

## Reaction sequence 1 (genes listed for only part of it)
Step 1: Glycerone phosphate <=> D-Glyceraldehyde 3-phosphate. D-Glyceraldehyde 3-phosphate <=> Glycerone phosphate (R01015, EC 5.3.1.1). Catalysed by triosephosphate isomerase (TIM): tpiA (ACRPOS_002260).
Step 2: D-Glyceraldehyde 3-phosphate <=> 3-Phospho-D-glyceroyl phosphate. D-Glyceraldehyde 3-phosphate + Orthophosphate + NAD+ <=> 3-Phospho-D-glyceroyl phosphate + NADH + H+ (R01061, EC 1.2.1.12). Catalysed by glyceraldehyde 3-phosphate dehydrogenase (phosphorylating): gap (ACRPOS_007750).
Step 3: 3-Phospho-D-glyceroyl phosphate <=> 3-Phospho-D-glycerate. Reaction R01512.
Step 4: 3-Phospho-D-glycerate <=> 2-Phospho-D-glycerate. 2-Phospho-D-glycerate <=> 3-Phospho-D-glycerate (R01518, EC 5.4.2.11). Catalysed by 2,3-bisphosphoglycerate-dependent phosphoglycerate mutase: ACRPOS_005905.
Step 5: 2-Phospho-D-glycerate <=> Phosphoenolpyruvate. Reaction R00658.
Step 6: Phosphoenolpyruvate => Pyruvate. ATP + Pyruvate <=> ADP + Phosphoenolpyruvate (R00200, EC 2.7.1.40). Catalysed by pyruvate kinase: pyk (ACRPOS_007800).

## Further reactions
  Enzyme N6-(dihydrolipoyl)lysine <=> Enzyme N6-(lipoyl)lysine. Enzyme N6-(dihydrolipoyl)lysine + NAD+ <=> Enzyme N6-(lipoyl)lysine + NADH + H+ (R07618, EC 1.8.1.4). Catalysed by dihydrolipoyl dehydrogenase: lpdA (ACRPOS_002315), lpdA (ACRPOS_008475).
  Pyruvate <=> Phosphoenolpyruvate. ATP + Pyruvate + Orthophosphate <=> AMP + Phosphoenolpyruvate + Diphosphate (R00206, EC 2.7.9.1). Catalysed by pyruvate, orthophosphate dikinase: ppdK (ACRPOS_001650).
  Acetate => Acetyl-CoA. ATP + Acetate + CoA <=> AMP + Diphosphate + Acetyl-CoA (R00235, EC 6.2.1.1). Catalysed by acetyl-CoA synthetase: acs (ACRPOS_007945).

This pathway is Glycolysis / Gluconeogenesis - Bartonella heixiaziensis.
KEGG pathway bhx00010
Class: Metabolism > Carbohydrate metabolism
